MapMan bin: RNA biosynthesis > transcriptional regulation > transcription factor (PHD)
Species: Marchantia polymorpha
Database: MapMan bin assignment (MapMan store resource 538)
Identifier: 15.5.29
Parent bin: RNA biosynthesis > transcriptional regulation

Genes assigned to this bin (3):
- mapoly0006s0138
- mapoly0044s0125
- mapoly0039s0094
